Transport, Outer Membrane in Virgibacillus pantothenticus DSM 26
Subsystem of EMBL GEMs Virgibacillus pantothenticus DSM 26, a genome-scale metabolic model of Virgibacillus pantothenticus DSM 26. It holds 12 reactions.
The model file names no subsystems; reactions are grouped by the subsystem or pathway that their identifiers have in BiGG, VMH, KEGG or MetaCyc, so a group may be only a fragment of its pathway.

1. Catechol transport via diffusion  extracellular to periplasm
   Catechol [extracellular space] ⇌ Catechol [periplasm]

2. Fatty acid (dodecanoate) transport via facilitated irreversible diffusion (extracellular to periplasm)
   Dodecanoate (n-C12:0) [extracellular space] → Dodecanoate (n-C12:0) [periplasm]

3. Deoxyuridine transport via diffusion (extracellular to periplasm)
   Deoxyuridine [extracellular space] ⇌ Deoxyuridine [periplasm]

4. Fe-enterobactin transport via ton system (extracellular)
   Fe-enterobactin [extracellular space] + H+ [periplasm] → H+ [cytosol] + Fe-enterobactin [periplasm]

5. Hexadecanoate transport via facilitated irreversible diffusion (extracellular to periplasm)
   Hexadecanoate (n-C16:0) [extracellular space] → Hexadecanoate (n-C16:0) [periplasm]

6. Hexadecenoate transport via facilitated irreversible diffusion (extracellular to periplasm)
   Hexadecenoate (n-C16:1) [extracellular space] → Hexadecenoate (n-C16:1) [periplasm]

7. 4-hydroxyphenylacetate transport via diffusion (extracellular to periplasm)
   4-Hydroxyphenylacetate [extracellular space] ⇌ 4-Hydroxyphenylacetate [periplasm]

8. Octadecanoate transport via facilitated irreversible diffusion (extracellular to periplasm)
   Octadecanoate (n-C18:0) [extracellular space] → Octadecanoate (n-C18:0) [periplasm]

9. Octadecenoate (n-C18:1) transport via facilitated irreversible diffusion (extracellular to periplasm)
   Octadecenoate (n-C18:1) [extracellular space] → Octadecenoate (n-C18:1) [periplasm]

10. Protoheme transport irreversible out via diffusion (periplasm to extracellular)
   Protoheme [periplasm] → Protoheme [extracellular space]

11. Tetradecanoate transport via facilitated irreversible diffusion (extracellular to periplasm)
   Tetradecanoate (n-C14:0) [extracellular space] → Tetradecanoate (n-C14:0) [periplasm]

12. Tetradecenoate transport via facilitated irreversible diffusion (extracellular to periplasm)
   Tetradecenoate (n-C14:1) [extracellular space] → Tetradecenoate (n-C14:1) [periplasm]